Protein lipoylation via endogenous pathway in Oricola cellulosilytica

Class: Protein modification. Proteins placed by automatic annotation (unreviewed entries).

Sub-pathway: protein N(6)-(lipoyl)lysine from octanoyl-[acyl-carrier-protein]
Step 1 of 2: lipoyl(octanoyl) transferase (EC 2.3.1.181). Genes: lipB (E0D97_15305, A0A4R0P9F7)
  octanoyl-[ACP] + L-lysyl-[protein] = N(6)-octanoyl-L-lysyl-[protein] + holo-[ACP] + H(+) [RHEA:17665]
Step 2 of 2: lipoyl synthase (EC 2.8.1.8). Genes: lipA (E0D97_14120, A0A4R0P7W1)
  [[Fe-S] cluster scaffold protein carrying a second [4Fe-4S](2+) cluster] + N(6)-octanoyl-L-lysyl-[protein] + 2 oxidized [2Fe-2S]-[ferredoxin] + 2 S-adenosyl-L-methionine + 4 H(+) = [[Fe-S] cluster scaffold protein] + N(6)-[(R)-dihydrolipoyl]-L-lysyl-[protein] + 4 Fe(3+) + 2 hydrogen sulfide + 2 5'-deoxyadenosine + 2 L-methionine + 2 reduced [2Fe-2S]-[ferredoxin] [RHEA:16585]
